One subsystem of AGORA2 Barnesiella intestinihominis ERR2230085, a genome-scale metabolic model of Barnesiella intestinihominis ERR2230085, version 2.01: 5 reactions and 3 genes.

reaction | equation | compartment | EC | gene rule | PMID
arabinose-5-phosphate isomerase | D-ribulose 5-phosphate(2-) <=> D-Arabinose 5-phosphate | cytosol | 5.3.1.13 | ERR2230085.contigs.RAST.CDS.1651 | -
L-arabinitol:NADP oxidoreductase | L-arabinitol + NADP+ <=> L-arabinose + H+ + NADPH | cytosol | 1.1.1.21 | ERR2230085.contigs.RAST.CDS.2780 | -
L-arabinose isomerase | L-arabinose <=> L-Ribulose | cytosol | 5.3.1.4 | - | -
L-ribulose-phosphate 4-epimerase | L-Ribulose 5-phosphate <=> D-xylulose 5-phosphate(2-) | cytosol | 5.1.3.4 | - | -
Rhamnulokinase | ATP + L-xylulose <=> ADP + H+ + L-Xylulose 1-phosphate | cytosol | 2.7.1.5 | ERR2230085.contigs.RAST.CDS.586 | -

Genes: ERR2230085.contigs.RAST.CDS.1651, ERR2230085.contigs.RAST.CDS.2780, ERR2230085.contigs.RAST.CDS.586

Subsystem: Pentose and glucuronate interconversions